Pathway: Cobalamin transport and metabolism - Pseudomonas chlororaphis PA23
KEGG pathway pch04980
Organism: Pseudomonas chlororaphis PA23 (Prokaryotes > Bacteria > other Gammaproteobacteria > Pseudomonas)
Genes are placed on KEGG's reference pathway by orthology. The organism may not use every step.
Class: Organismal Systems > Digestive system

Interactions and regulation (reference wiring, genes placed by orthology):
* EY04_24340 [MMAB] activates Cob(II)alamin by binding.

Genes:
* EY04_24340: ATP--cobalamin adenosyltransferase [K00798; EC 2.5.1.17]
* EY04_18860: methionine synthase [K00548; EC 2.1.1.13]
